Glutathione metabolism - Anopheles nili
KEGG pathway anil00480
Organism: Anopheles nili (Eukaryotes > Animals > Insects > Diptera)
The steps and any description are KEGG's general ones. This genome's genes are matched to them by orthology.
Only part of this genome's gene assignments is listed here.
Class: Metabolism > Metabolism of other amino acids

## Reactions
L-Glutamate => gamma-L-Glutamyl-L-cysteine. ATP + L-Glutamate + L-Cysteine <=> ADP + Orthophosphate + gamma-L-Glutamyl-L-cysteine (R00894, EC 6.3.2.2). Catalysed by glutamate---cysteine ligase catalytic subunit: Gclc (128722168); glutamate---cysteine ligase regulatory subunit: Gclm (128730583).
gamma-L-Glutamyl-L-cysteine => L-Cysteine + 5-Oxoproline. gamma-L-Glutamyl-L-cysteine <=> 5-Oxoproline + L-Cysteine (R02743, EC 4.3.2.9). Catalysed by gamma-glutamylcyclotransferase: 128725351.
5-Oxoproline => L-Glutamate. ATP + 5-Oxoproline + 2 H2O <=> ADP + Orthophosphate + L-Glutamate (R00251, EC 3.5.2.9). Catalysed by 5-oxoprolinase (ATP-hydrolysing): 128732148.
Glutathione => Glutathione disulfide. Hydrogen peroxide + 2 Glutathione <=> Glutathione disulfide + 2 H2O (R00274, EC 1.11.1.9). Catalysed by glutathione peroxidase: 128721085.
Glutathione => Cys-Gly + L-Glutamate. Glutathione + H2O <=> Cys-Gly + L-Glutamate (R00494, EC 3.4.19.13). Catalysed by gamma-glutamyltranspeptidase / glutathione hydrolase / leukotriene-C4 hydrolase: 128728326.
Cys-Gly => Glycine + L-Cysteine. Cys-Gly + H2O <=> L-Cysteine + Glycine (R00899, EC 3.4.11.1). Catalysed by leucyl aminopeptidase: Dip-B (128730379).
Glutathione + L-Amino acid => (5-L-Glutamyl)-L-amino acid + Cys-Gly. Glutathione + L-Amino acid <=> Cys-Gly + (5-L-Glutamyl)-L-amino acid (R01262, EC 2.3.2.2). Catalysed by gamma-glutamyltranspeptidase / glutathione hydrolase / leukotriene-C4 hydrolase: 128728326.
(5-L-Glutamyl)-L-amino acid <=> 5-Oxoproline + L-Amino acid (R03749, EC 4.3.2.9). Catalysed by gamma-glutamylcyclotransferase: 128725351.
R-S-Glutathione => R-S-Cysteinylglycine + L-Glutamate. R-S-Glutathione + H2O <=> R-S-Cysteinylglycine + L-Glutamate (R03916, EC 2.3.2.2). Catalysed by gamma-glutamyltranspeptidase / glutathione hydrolase / leukotriene-C4 hydrolase: 128728326.
R-S-Cysteinylglycine => S-Substituted L-cysteine + Glycine. R-S-Cysteinylglycine + H2O <=> S-Substituted L-cysteine + Glycine (R04951, EC 3.4.11.1). Catalysed by leucyl aminopeptidase: Dip-B.
Glutathione <=> Cys-Gly + 5-Oxoproline (R11861, EC 4.3.2.7). Catalysed by glutathione-specific gamma-glutamylcyclotransferase: 128721436.
Glutathione => Glutathione disulfide. 2 Glutathione + ROOH <=> Glutathione disulfide + H2O + ROH (R12578, EC 1.11.1.27). Catalysed by peroxiredoxin 6: Prx6a (128727678).
Spermidine => Spermine. S-Adenosylmethioninamine + Spermidine <=> 5'-Methylthioadenosine + Spermine (R02869, EC 2.5.1.22). Catalysed by spermine synthase: Sms (128722998).
Tryparedoxin => Tryparedoxin disulfide. 2'-Deoxyribonucleoside diphosphate + Tryparedoxin disulfide + H2O <=> Ribonucleoside diphosphate + Tryparedoxin (R08363, EC 1.17.4.1). Catalysed by ribonucleoside-diphosphate reductase subunit M1: RnrL (128723136); ribonucleoside-diphosphate reductase subunit M2: RnrS (128723312).
Trypanothione => Trypanothione disulfide. 2'-Deoxyribonucleoside diphosphate + Trypanothione disulfide + H2O <=> Ribonucleoside diphosphate + Trypanothione (R08364, EC 1.17.4.1). Catalysed by ribonucleoside-diphosphate reductase subunit M1: RnrL; ribonucleoside-diphosphate reductase subunit M2: RnrS.
NADP+ => NADPH. 6-Phospho-D-gluconate + NADP+ <=> D-Ribulose 5-phosphate + CO2 + NADPH + H+ (R01528, EC 1.1.1.44). Catalysed by 6-phosphogluconate dehydrogenase: Pgd (128730437).
NADP+ => NADPH. beta-D-Glucose 6-phosphate + NADP+ <=> D-Glucono-1,5-lactone 6-phosphate + NADPH + H+ (R02736, EC 1.1.1.363, 1.1.1.49). Catalysed by glucose-6-phosphate 1-dehydrogenase: Zw (128721369).
L-Ornithine => Putrescine. L-Ornithine <=> Putrescine + CO2 (R00670, EC 4.1.1.17). Catalysed by ornithine decarboxylase: 128720809, 128722007.
